A KEGG organism pathway
Organism: Perca flavescens (yellow perch) (Eukaryotes > Animals > Fishes > other Teleostei)
The steps and any description are KEGG's general ones. This genome's genes are matched to them by orthology.

## Interactions and regulation (reference wiring, genes placed by orthology)
* trh activates trhra group (trhra, trhr2, trhrb, 114559285 [TRHR]).
* trhra group activates gna11b group (gna11b, gna14a, gnb1b, gnb1a, gnb2, gnb3a, gnb3b, gnb5b, gnb5a, gng2, gng3, gng4, gng7, gng8, gng10, gng12b, gng12a, gngt1, gngt2b, 114555122 [GNAQ], 114570652 [GNAQ], 114561099 [GNA11], 114561053 [GNA15], 114571859 [GNG10], 114570321 [GNG12]).
* gna11b group activates plcb3 group (plcb3, plcb2, plcb1, plcb1l, plcb4b).
* nppa activates npr1 and npr3.
* npr1 activates 3',5'-Cyclic GMP.
* 3',5'-Cyclic GMP activates prkg2/prkg2l/114571723 [PRKG1].
* npr3 activates gnai1 group (gnai1, gnai3, gnb1b, gnb1a, gnb2, gnb3a, gnb3b, gnb5b, gnb5a, gng2, gng3, gng4, gng7, gng8, gng10, gng12b, gng12a, gngt1, gngt2b, 114553887 [GNAI], 114554014 [GNAI], 114559692 [GNAI], 114571859 [GNG10], 114570321 [GNG12]).
* gnai1 group inhibits adcy2a group (adcy2a, adcy2b, adcy3a, adcy5, adcy6, adcy7, adcy8, adcy9b, 114560976 [ADCY1], 114565945 [ADCY1], 114572936 [ADCY3], 114558853 [ADCY6], si:dkey-206f10.1, 114565456 [ADCY9]).
* adcy2a group activates 3',5'-Cyclic AMP.
* 3',5'-Cyclic AMP activates prkacba group (prkacba, prkaca, prkacbb, prkacaa).
* Urodilatin activates npr3 and npr1.
* ghrh activates ghrhrl.
* ghrhrl activates gnas group (gnas, gnb1b, gnb1a, gnb2, gnb3a, gnb3b, gnb5b, gnb5a, gng2, gng3, gng4, gng7, gng8, gng10, gng12b, gng12a, gngt1, gngt2b, 114554090 [GNAS], 114571859 [GNG10], 114570321 [GNG12]).
* gnas group activates adcy2a group.
* sst5 activates sstr1b/114569892 [SSTR2].
* sstr1b/114569892 [SSTR2] activates gnai1 group.
* crhb/ucn1/114555997 [CRH] activates crhr1/crhr2.
* crhr1/crhr2 activates gna11b group, gnai1 group and gnas group.
* gnrhr4 group (gnrhr4, gnrhr1, 114554608 [GNRHR], 114556648 [GNRHR], 114556979 [GNRHR]) activates gna11b group and gnas group.
* nppal/nppc activates npr2/114546121 [NPR2]/114561657 [NPR2] and npr3.
* npr2/114546121 [NPR2]/114561657 [NPR2] activates 3',5'-Cyclic GMP.
* L-Noradrenaline/L-Adrenaline activates adra1aa group (adra1aa, adra1ab, adra1d, 114562944 [ADRA1B], 114566268 [ADRA1B]), adra2a group (adra2a, adra2b, adra2db, adra2c, 114555554 [ADRA2C]) and adrb1 group (adrb1, adrb2a, adrb2b, adrb3a).
* adrb1 group activates gnas group and gnai1 group.
* adra2a group activates gnai1 group.
* adra1aa group activates gna11b group.
* hcrt activates 114572529 [HCRTR2].
* 114572529 [HCRTR2] activates gna11b group and gnas group.
* agt activates agtr1b and agtr2.
* agtr2 activates gnai1 group.
* gnai1 group activates nos1.
* agtr1b activates gna11b group.
* hamp/114556991 [HAMP]/114557338 [HAMP] inhibits slc40a1/si:ch211-254p10.2.
* Dopamine activates drd1a group (drd1a, drd1b, drd5a, 114562656 [DRD1], 114548145 [DRD5], 114571785 [DRD5]), drd2a group (drd2a, drd2l, drd3, drd4b) and the complex of drd1a/drd1b/114562656 [DRD1] + drd2a/drd2l.
* drd2a group activates gnai1 group.
* drd1a group activates gnas group.
* drd1a/drd1b/114562656 [DRD1] activates gna11b group.
* drd1a/drd1b/114562656 [DRD1] binds drd2a/drd2l.
* oxt activates oxtra/oxtrb.
* oxtra/oxtrb activates gna11b group.
* avp activates avpr1aa/114550282 [AVPR1A] and avpr2.
* avpr2 activates gna11b group.
* avpr1aa/114550282 [AVPR1A] activates gnas group.
* mchr2b activates gna11b group and gnai1 group.
* igf1/igf3/igf2b activates igf1rb/igf1ra.
* igf1rb/igf1ra activates irs4b group (irs4b, irs2b, si:ch73-335l21.1, si:ch211-284e13.4, 114550774 [IRS2]).
* irs4b group activates pik3cb group (pik3cb, pik3cd, pik3ca, pik3r3b, pik3r2, pik3r1, 114545581 [PIK3CA_B_D], 114565044 [PIK3CA_B_D], 114555608 [PIK3R1_2_3], 114561270 [PIK3R1_2_3], 114566080 [PIK3R1_2_3]).
* insb/ins activates insrb/insra.
* insrb/insra activates irs4b group.
* gcgb/114551029 [GCG] activates gcgrb/gcgra.
* gcgrb/gcgra activates gnas group and gna11b group.
* pdyn activates oprm1/oprl1/114549293 [OPRK1].
* oprm1/oprl1/114549293 [OPRK1] activates gna11b group and gnai1 group.
* cga/114556838 [TSHB]/114558367 [TSHB] activates tshr/114570588 [TSHR].
* tshr/114570588 [TSHR] activates gnas group and gna11b group.
* smtla/gh1 activates crfa4/ghra/ghrb.
* crfa4/ghra/ghrb activates jak2b/jak2a.
* beta-Endorphin activates oprm1/oprl1/114549293 [OPRK1].
* iapp activates calcr group (calcr, ramp2, 114547862 [RAMP1], 114549203 [RAMP3]).
* calcr group activates gnas group.
* epoa activates epor.
* epor activates jak2b/jak2a.
* ghrl activates ghsra.
* ghsra activates gnas group and gna11b group.
* cga activates fshr.
* fshr activates gnas group.
* 3',5'-Cyclic AMP activates rapgef3/rapgef4a/114564996 [RAPGEF4].
* lhb/cga activates lhcgr.
* lhcgr activates gnas group and gna11b group.
* alpha-Melanotropin/beta-Melanotropin/gamma-Melanotropin activates mc1r/mc2r/mc4r.
* mc1r/mc2r/mc4r activates gnas group, gnai1 group and gna11b group.
* Corticotropin activates mc1r/mc2r/mc4r.
* si:ch211-220m17.5 activates gucy2cb/gucy2ca.
* gucy2cb/gucy2ca activates 3',5'-Cyclic GMP.
* cckar/cckbra/cckbrb activates gna11b group and gna12a group (gna12a, gna13b, gnb1b, gnb1a, gnb2, gnb3a, gnb3b, gnb5b, gnb5a, gng2, gng3, gng4, gng7, gng8, gng10, gng12b, gng12a, gngt1, gngt2b, 114571859 [GNG10], 114570321 [GNG12]).
* gna12a group activates rhoca group (rhoca, rhoaa, rhoab, 114553877 [RHOA], 114558364 [RHOA], 114558365 [RHOA]).
* gipr activates gnas group.
* prl2/prl/114559706 [PRL] activates prlra.
* prlra activates jak2b/jak2a.
* jak2b/jak2a activates stat3.
* Triiodothyronine activates thrb.
* calca activates calcr.
* calcr activates gnas group, gnai1 group and gna11b group.
* Triiodothyronine activates itgav/itgb3b/itgb3a.
* itgav/itgb3b/itgb3a activates plcb3 group and src/114554227 [SRC].
* Thyroxine activates itgav/itgb3b/itgb3a.
* Calcitonin gene-related peptide 1/Calcitonin gene-related peptide 2 activates calcr.
* Estradiol-17beta activates esr1.
* esr1 activates src/114554227 [SRC].
* src/114554227 [SRC] activates pik3cb group.
* smad1/smad5/smad9 activates smad10a/smad4a/114555571 [SMAD4].
* pth3r/pth1r activates gna11b group and gnas group.
* thpo activates mpl.
* mpl activates jak2b/jak2a.
* adipor2/adipor1a activates appl1.
* appl1 activates stk11.
* lepr activates jak2b/jak2a.

## Genes
* 114545581: LOW QUALITY PROTEIN: phosphatidylinositol 4,5-bisphosphate 3-kinase catalytic subunit alpha isoform-like [K00922; EC 2.7.1.153]
* pik3cb (114552427): phosphatidylinositol 4,5-bisphosphate 3-kinase catalytic subunit beta isoform [K00922; EC 2.7.1.153]
* pik3cd (114558791): phosphatidylinositol 4,5-bisphosphate 3-kinase catalytic subunit delta isoform [K00922; EC 2.7.1.153]
* pik3ca (114561210): phosphatidylinositol 4,5-bisphosphate 3-kinase catalytic subunit alpha isoform isoform X1 [K00922; EC 2.7.1.153]
* 114565044: phosphatidylinositol 4,5-bisphosphate 3-kinase catalytic subunit alpha isoform [K00922; EC 2.7.1.153]
* dio1 (114561570): type I iodothyronine deiodinase [K01562; EC 1.21.99.4]
* 114555608: phosphatidylinositol 3-kinase regulatory subunit alpha-like [K02649]
* pik3r3b (114561139): phosphatidylinositol 3-kinase regulatory subunit gamma-like isoform X1 [K02649]
* 114561270: phosphatidylinositol 3-kinase regulatory subunit gamma-like isoform X1 [K02649]
* pik3r2 (114564919): phosphatidylinositol 3-kinase regulatory subunit gamma-like [K02649]
* 114566080: phosphatidylinositol 3-kinase regulatory subunit gamma-like [K02649]
* pik3r1 (114570516): phosphatidylinositol 3-kinase regulatory subunit alpha isoform X1 [K02649]
* adra1aa (114556160): alpha-1A adrenergic receptor-like [K04135]
* adra1ab (114571301): alpha-1A adrenergic receptor-like [K04135]
* 114562944: alpha-1A adrenergic receptor-like [K04136]
* 114566268: alpha-1A adrenergic receptor-like [K04136]
* adra1d (114546748): alpha-1D adrenergic receptor [K04137]
* adra2a (114573023): alpha-2A adrenergic receptor-like [K04138]
* adra2b (114555410): alpha-2B adrenergic receptor-like [K04139]
* 114555554: alpha-2Db adrenergic receptor-like [K04140]
* adra2db (114562898): alpha-2Db adrenergic receptor-like [K04140]
* adra2c (114572862): alpha-2C adrenergic receptor-like [K04140]
* adrb1 (114548388): beta-1 adrenergic receptor [K04141]
* adrb2a (114562798): beta-2 adrenergic receptor-like [K04142]
* adrb2b (114566769): beta-2 adrenergic receptor-like isoform X1 [K04142]
* adrb3a (114555911): beta-1 adrenergic receptor-like [K04143]
* 114562656: D(1) dopamine receptor-like [K04144]
* drd1a (114563026): D(1) dopamine receptor-like [K04144]
* drd1b (114567220): D(1A) dopamine receptor [K04144]
* drd2a (114552689): dopamine receptor D2 [K04145]
* drd2l (114557032): dopamine receptor D2 [K04145]
* drd3 (114549091): dopamine receptor D3 [K04146]
* drd4b (114555756): D(4) dopamine receptor-like [K04147]
* agtr1b (114549432): type-1 angiotensin II receptor [K04166]
* agtr2 (114562918): angiotensin II receptor type 2 [K04167]
* cckar (114545897): cholecystokinin receptor type A isoform X1 [K04194]
* cckbra (114550787): cholecystokinin receptor-like [K04194]
* cckbrb (114563539): cholecystokinin receptor-like [K04194]
* mc1r (114556216): melanocortin 1 receptor [K04199]
* mc2r (114557706): melanocortin 2 receptor [K04200]
* mc4r (114549272): melanocortin 4 receptor [K04202]
* 114549293: delta-type opioid receptor-like isoform X1 [K04214]
* oprm1 (114572431): mu-type opioid receptor [K04215]
* oprl1 (114559159): nociceptin receptor [K04216]
* sstr1b (114546227): somatostatin receptor 1 [K04217]
* 114569892: somatostatin receptor type 2-like [K04218]
* 114550282: arg8-vasotocin receptor-like [K04226]
* avpr1aa (114559858): arg8-vasotocin receptor-like [K04226]
* avpr2 (114558409): vasopressin V2 receptor [K04228]
* oxtra (114554060): oxytocin receptor [K04229]
* oxtrb (114554231): isotocin receptor-like [K04229]
* 114572529: hypocretin (orexin) receptor 2 [K04239]
* fshr (114547622): follicle stimulating hormone receptor [K04247]
* lhcgr (114572219): LOW QUALITY PROTEIN: lutropin-choriogonadotropic hormone receptor-like [K04248]
* 114570588: thyrotropin receptor [K04249]
* tshr (114573645): thyrotropin receptor [K04249]
* 114554608: putative gonadotropin-releasing hormone II receptor [K04280]
* 114556648: gonadotropin-releasing hormone II receptor-like [K04280]
* 114556979: putative gonadotropin-releasing hormone II receptor [K04280]
* gnrhr4 (114560372): gonadotropin-releasing hormone II receptor-like [K04280]
* gnrhr1 (114568028): gonadotropin-releasing hormone II receptor-like [K04280]
* trhra (114557589): thyrotropin-releasing hormone receptor-like [K04282]
* 114559285: thyrotropin-releasing hormone receptor-like [K04282]
* trhr2 (114560265): thyrotropin-releasing hormone receptor-like [K04282]
* trhrb (114568619): thyrotropin-releasing hormone receptor-like [K04282]
* ghsra (114547201): growth hormone secretagogue receptor [K04284]
* prkacba (114561605): cAMP-dependent protein kinase catalytic subunit beta isoform X1 [K04345; EC 2.7.11.11]
* prkaca (114565306): cAMP-dependent protein kinase catalytic subunit alpha [K04345; EC 2.7.11.11]
* prkacbb (114565471): cAMP-dependent protein kinase catalytic subunit beta-like [K04345; EC 2.7.11.11]
* prkacaa (114568922): cAMP-dependent protein kinase catalytic subunit alpha-like [K04345; EC 2.7.11.11]
* gna12a (114568096): guanine nucleotide-binding protein subunit alpha-12 [K04346]
* gng12b (114561802): guanine nucleotide-binding protein G(I)/G(S)/G(O) subunit gamma-7-like isoform X1 [K04347]
* gng12a (114565227): guanine nucleotide-binding protein G(I)/G(S)/G(O) subunit gamma-12 [K04347]
* 114570321: guanine nucleotide-binding protein G(I)/G(S)/G(O) subunit gamma-12-like [K04347]
* rapgef4a (114564554): rap guanine nucleotide exchange factor 4 isoform X1 [K04351]
* 114564996: rap guanine nucleotide exchange factor 4-like isoform X1 [K04351]
* jak2b (114555359): tyrosine-protein kinase JAK2-like [K04447; EC 2.7.10.2]
* jak2a (114570645): tyrosine-protein kinase JAK2-like [K04447; EC 2.7.10.2]
* 114555571: mothers against decapentaplegic homolog 4 [K04501]
* smad10a (114568081): mothers against decapentaplegic homolog 4 [K04501]
* smad4a (114570708): mothers against decapentaplegic homolog 4 [K04501]
* rhoca (114553635): rho-related GTP-binding protein RhoA-D-like [K04513]
* 114553877: rho-related GTP-binding protein RhoA-B [K04513]
* 114558364: rho-related GTP-binding protein RhoA-D [K04513]
* 114558365: rho-related GTP-binding protein RhoA-C-like [K04513]
* rhoaa (114558700): rho-related GTP-binding protein RhoA-C [K04513]
* rhoab (114558914): rho-related GTP-binding protein RhoA-B-like [K04513]
* insb (114562468): insulin [K04526]
* ins (114567209): insulin [K04526]
* insrb (114562075): insulin receptor-like isoform X1 [K04527; EC 2.7.10.1]
* insra (114564739): insulin receptor-like [K04527; EC 2.7.10.1]
* gnb1b (114553938): guanine nucleotide-binding protein G(I)/G(S)/G(T) subunit beta-1 [K04536]
* gnb1a (114558635): guanine nucleotide-binding protein G(I)/G(S)/G(T) subunit beta-1 [K04536]
* gnb2 (114566754): guanine nucleotide-binding protein G(I)/G(S)/G(T) subunit beta-2 [K04537]
* gnb5b (114555598): guanine nucleotide-binding protein subunit beta-5 [K04539]
* gnb5a (114560166): guanine nucleotide-binding protein subunit beta-5 [K04539]
* gng3 (114566956): guanine nucleotide-binding protein G(I)/G(S)/G(O) subunit gamma-3 [K04540]
* gng4 (114572073): guanine nucleotide-binding protein G(I)/G(S)/G(O) subunit gamma-4 [K04541]
* gng7 (114547262): guanine nucleotide-binding protein G(I)/G(S)/G(O) subunit gamma-7 [K04543]
* gng8 (114567202): guanine nucleotide-binding protein G(I)/G(S)/G(O) subunit gamma-8 [K04544]
* gng10 (114571252): guanine nucleotide-binding protein G(I)/G(S)/G(O) subunit gamma-10 [K04545]
* 114571859: guanine nucleotide-binding protein G(I)/G(S)/G(O) subunit gamma-10 [K04545]
* gngt1 (114568277): guanine nucleotide-binding protein G(T) subunit gamma-T1 [K04548]
* gngt2b (114547873): guanine nucleotide-binding protein G(I)/G(S)/G(O) subunit gamma-T2 [K04549]
* calcr (114568128): calcitonin receptor [K04576]
* crhr1 (114548037): corticotropin releasing hormone receptor 1 [K04578]
* crhr1 (114568981): corticotropin releasing hormone receptor 1 [K04578]
* crhr2 (114565311): corticotropin releasing hormone receptor 2 [K04579]
* gipr (114552721): gastric inhibitory polypeptide receptor [K04580]
* gcgrb (114562120): glucagon receptor [K04583]
* gcgra (114569441): glucagon receptor [K04583]
* ghrhrl (114561767): growth hormone releasing hormone receptor [K04584]
* pth3r (114547894): parathyroid hormone receptor 1 [K04585]
* pth1r (114565950): parathyroid hormone receptor 1 [K04585]
* gnai1 (114549898): guanine nucleotide-binding protein G(i) subunit alpha-1 [K04630]
* 114553887: guanine nucleotide-binding protein G(i) subunit alpha-2-like [K04630]
* 114554014: guanine nucleotide-binding protein G(i) subunit alpha-2 isoform X1 [K04630]
* gnai3 (114558399): guanine nucleotide-binding protein G(k) subunit alpha-like [K04630]
* 114559692: guanine nucleotide-binding protein G(i) subunit alpha-1 [K04630]
* 114554090: guanine nucleotide-binding protein G(s) subunit alpha-like [K04632]
* gnas (114558379): guanine nucleotide-binding protein G(s) subunit alpha isoform X1 [K04632]
* 114555122: guanine nucleotide-binding protein G(q) subunit alpha [K04634]
* 114570652: guanine nucleotide-binding protein G(q) subunit alpha-like isoform X1 [K04634]
* gna11b (114547460): guanine nucleotide-binding protein G(q) subunit alpha-like isoform X1 [K04635]
* 114561099: guanine nucleotide-binding protein G(q) subunit alpha-like isoform X1 [K04635]
* gna14a (114555581): guanine nucleotide-binding protein subunit alpha-14-like isoform X1 [K04636]
* 114561053: guanine nucleotide-binding protein subunit alpha-11-like [K04637]
* gna13b (114569558): guanine nucleotide-binding protein subunit alpha-13 [K04639]
* amh (114561697): muellerian-inhibiting factor [K04665]
* bmpr1a (114572242): bone morphogenetic protein receptor type-1A isoform X1 [K04673; EC 2.7.11.30]
* acvr1l (114546643): activin receptor type-1-like [K04675; EC 2.7.11.30]
* acvr1 (114563841): activin receptor type-1 [K04675; EC 2.7.11.30]
* smad1 (114574083): mothers against decapentaplegic homolog 1 [K04676]
* stat3 (114569512): signal transducer and activator of transcription 3 isoform X1 [K04692]
* mchr2b (114563070): melanin-concentrating hormone receptor 2 [K05054]
* lepr (114561120): leptin receptor [K05062]
* epor (114569849): erythropoietin receptor [K05079]
* crfa4 (114550998): growth hormone receptor [K05080]
* ghra (114555274): growth hormone receptor [K05080]
* ghrb (114571503): growth hormone receptor [K05080]
* prlra (114571142): prolactin receptor [K05081]
* mpl (114561014): LOW QUALITY PROTEIN: thrombopoietin receptor [K05082]
* igf1rb (114560454): insulin-like growth factor 1 receptor [K05087; EC 2.7.10.1]
* igf1ra (114560702): insulin-like growth factor 1 receptor isoform X1 [K05087; EC 2.7.10.1]
* 114550915: proopiomelanocortin [K05228]
* 114568187: proopiomelanocortin [K05228]
* 114573418: proopiomelanocortin [K05228]
* sst5 (114545472): somatostatin-1A-like [K05237]
* avp (114555514): arginine vasopressin [K05242]
* oxt (114556239): oxytocin-neurophysin 1 [K05243]
* hcrt (114569495): hypocretin (orexin) neuropeptide [K05246]
* 114556838: gonadotropin subunit beta-1-like [K05251]
* 114558367: follitropin subunit beta-like [K05251]
* trh (114559364): thyrotropin-releasing hormone [K05253]
* ghrl (114553607): ghrelin [K05254]
* crhb (114549197): corticotropin-releasing hormone [K05256]
* 114555997: corticotropin-releasing hormone [K05256]
* 114551029: glucagon [K05259]
* gcgb (114564536): glucagon [K05259]
* ghrh (114554788): growth hormone-releasing hormone [K05260]
* vip (114572352): vasoactive intestinal peptide [K05264]
* 114570195: growth hormone secretagogue receptor type 1-like [K05266]
* prlh2 (114549561): prolactin-releasing peptide [K05269]
* epoa (114545642): erythropoietin isoform X1 [K05437]
* smtla (114552555): growth hormone [K05438]
* gh1 (114568956): growth hormone [K05438]
* prl2 (114550554): prolactin [K05439]
* 114559706: prolactin [K05439]
* prl (114569629): prolactin [K05439]
* igf1 (114549943): insulin-like growth factor I isoform X1 [K05459]
* igf3 (114559177): insulin-like growth factor 1 [K05459]
* 114554227: proto-oncogene tyrosine-protein kinase Src-like isoform X1 [K05704; EC 2.7.10.2]
* src (114558328): proto-oncogene tyrosine-protein kinase Src isoform X1 [K05704; EC 2.7.10.2]
* 114548145: D(5)-like dopamine receptor [K05840]
* drd5a (114554795): D(1B) dopamine receptor [K05840]
* 114571785: D(1)-like dopamine receptor [K05840]
* plcb3 (114546070): 1-phosphatidylinositol 4,5-bisphosphate phosphodiesterase beta-3-like [K05858; EC 3.1.4.11]
* plcb2 (114547102): 1-phosphatidylinositol 4,5-bisphosphate phosphodiesterase beta-2 [K05858; EC 3.1.4.11]
* plcb1 (114571910): LOW QUALITY PROTEIN: 1-phosphatidylinositol 4,5-bisphosphate phosphodiesterase beta-1-like [K05858; EC 3.1.4.11]
* plcb1l (114572768): 1-phosphatidylinositol 4,5-bisphosphate phosphodiesterase beta-1-like isoform X1 [K05858; EC 3.1.4.11]
* plcb4b (114573052): LOW QUALITY PROTEIN: 1-phosphatidylinositol 4,5-bisphosphate phosphodiesterase beta-4 [K05858; EC 3.1.4.11]
* itgav (114563523): integrin alpha-V [K06487]
* itgb3b (114548400): integrin beta-3 isoform X1 [K06493]
* itgb3a (114569063): integrin beta-3-like [K06493]
* thpo (114565937): thrombopoietin [K06854]
* irs4b (114546012): insulin receptor substrate 2 [K07187]
* 114550774: insulin receptor substrate 2 [K07187]
* irs2b (114563852): insulin receptor substrate 2 isoform X1 [K07187]
* adipor2 (114550379): adiponectin receptor [K07297]
* adipor1a (114553799): adiponectin receptor protein 1 [K07297]
* stk11 (114565857): serine/threonine-protein kinase STK11 [K07298; EC 2.7.11.1]
* 114571723: cGMP-dependent protein kinase 1 isoform X1 [K07376; EC 2.7.11.12]
* gnb3a (114557513): guanine nucleotide-binding protein G(I)/G(S)/G(T) subunit beta-3 [K07825]
* gnb3b (114568259): guanine nucleotide-binding protein G(I)/G(S)/G(T) subunit beta-3 [K07825]
* gng2 (114546672): guanine nucleotide-binding protein G(I)/G(S)/G(O) subunit gamma-2 [K07826]
* rapgef3 (114558191): Rap guanine nucleotide exchange factor 3 [K08014]
* iapp (114550036): islet amyloid polypeptide [K08039]
* 114560976: adenylate cyclase type 1-like [K08041; EC 4.6.1.1]
* 114565945: adenylate cyclase type 1-like [K08041; EC 4.6.1.1]
* adcy2a (114556982): adenylate cyclase type 2-like isoform X1 [K08042; EC 4.6.1.1]
* adcy2b (114568098): adenylate cyclase type 2 isoform X1 [K08042; EC 4.6.1.1]
* adcy3a (114557128): adenylate cyclase type 3-like [K08043; EC 4.6.1.1]
* 114572936: adenylate cyclase type 3-like isoform X1 [K08043; EC 4.6.1.1]
* adcy5 (114563925): adenylate cyclase type 5 [K08045; EC 4.6.1.1]
* adcy6 (114558670): adenylate cyclase type 6 [K08046; EC 4.6.1.1]
* 114558853: adenylate cyclase type 6-like isoform X1 [K08046; EC 4.6.1.1]
* adcy7 (114555545): adenylate cyclase type 7 isoform X1 [K08047; EC 4.6.1.1]
* adcy8 (114564992): adenylate cyclase type 8 isoform X1 [K08048; EC 4.6.1.1]
* si:dkey-206f10.1 (114572973): adenylate cyclase type 8-like [K08048; EC 4.6.1.1]
* 114565456: adenylate cyclase type 9-like isoform X1 [K08049; EC 4.6.1.1]
* adcy9b (114569437): adenylate cyclase type 9 [K08049; EC 4.6.1.1]
* slc16a10 (114573191): MFS transporter, MCT family, solute carrier family 16 (monocarboxylic acid transporters), member 10 [K08187]
* slc16a2 (114562978): MFS transporter, MCT family, solute carrier family 16 (monocarboxylic acid transporters), member 2 [K08231]
* thrb (114568400): thyroid hormone receptor beta [K08362]
* 114547862: receptor activity-modifying protein 2-like [K08447]
* ramp2 (114569649): receptor activity modifying protein 2 [K08448]
* 114549203: receptor activity modifying protein 3 [K08449]
* lhb (114571831): lutropin subunit beta [K08521]
* cga (114546598): glycoprotein hormones alpha chain [K08522]
* esr1 (114572734): estrogen receptor alpha [K08550]
* appl1 (114554199): DCC-interacting protein 13-alpha [K08733]
* slco1c1 (114552695): solute carrier organic anion transporter family member 1C1-like [K08747]
* 114559531: solute carrier organic anion transporter family member 1C1-like [K08747]
* agt (114571862): angiotensinogen [K09821]
* gucy2cb (114548595): heat-stable enterotoxin receptor-like [K12320; EC 4.6.1.2]
* gucy2ca (114569820): heat-stable enterotoxin receptor-like [K12320; EC 4.6.1.2]
* npr1 (114557964): atrial natriuretic peptide receptor 1 isoform X1 [K12323; EC 4.6.1.2]
* 114546121: atrial natriuretic peptide receptor 1-like [K12324; EC 4.6.1.2]
* 114561657: atrial natriuretic peptide receptor 2-like [K12324; EC 4.6.1.2]
* npr2 (114571298): atrial natriuretic peptide receptor 2 [K12324; EC 4.6.1.2]
* npr3 (114555904): atrial natriuretic peptide clearance receptor [K12325]
* calca (114559905): calcitonin-1-like [K12332]
* nppa (114559183): natriuretic peptide A [K12334]
* nppal (114559370): C-type natriuretic peptide 3-like [K12336]
* nppc (114562137): C-type natriuretic peptide [K12336]
* nos1 (114555256): nitric oxide synthase, brain isoform X1 [K13240; EC 1.14.13.39]
* bmpr1ba (114555306): bone morphogenetic protein receptor type-1B [K13578; EC 2.7.11.30]
* bmpr1bb (114570926): bone morphogenetic protein receptor type-1B-like [K13578; EC 2.7.11.30]
* igf2b (114559835): insulin-like growth factor II [K13769]
* si:ch211-254p10.2 (114557352): solute carrier family 40 (iron-regulated transporter), member 1 [K14685]
* slc40a1 (114564067): solute carrier family 40 (iron-regulated transporter), member 1 [K14685]
* hephl1b (114566627): hephaestin-like protein 1 isoform X1 [K14735; EC 1.16.3.1]
* pdyn (114559369): proenkephalin B (prodynorphin) [K15840]
* si:ch73-335l21.1 (114545606): insulin receptor substrate 1 [K16172]
* si:ch211-284e13.4 (114567028): insulin receptor substrate 1 [K16172]
* smad5 (114562894): mothers against decapentaplegic homolog 5 [K16790]
* smad9 (114567181): mothers against decapentaplegic homolog 9 [K16791]
* dio2 (114547023): type II iodothyronine deiodinase [K17904; EC 1.21.99.4]
* prkg2 (114555686): cGMP-dependent protein kinase 2 isoform X1 [K19477; EC 2.7.11.12]
* prkg2l (114572507): cGMP-dependent protein kinase 2-like [K19477; EC 2.7.11.12]
* hamp (114556939): hepcidin [K23106]
* 114556991: hepcidin-like [K23106]
* 114557338: hepcidin-like [K23106]
* ucn1 (114573668): urocortin [K23142]
* si:ch211-220m17.5 (114554913): guanylate cyclase activator 2 [K25556]

Name of this pathway: Hormone signaling - Perca flavescens (yellow perch)
KEGG pathway pflv04081
Class: Environmental Information Processing > Signaling molecules and interaction
